Organism: Zea mays
Source: MapMan bin assignment (MapMan store resource 537)

Genes assigned to this bin (1):
- Zm00001d004646

MapMan bin: Enzyme classification > EC_3 hydrolases > EC_3.3 hydrolase acting on ether bond
Identifier: 50.3.3
Parent bin: Enzyme classification > EC_3 hydrolases
